AGORA2 Clostridium amazonitimonense MGYG HGUT 01477: Alanine and aspartate metabolism
Organism: Clostridium amazonitimonense MGYG HGUT 01477
6 reactions and 13 genes.

reaction | equation | compartment | EC | gene rule | PMID
Alanine Racemase | L-alanine <=> D-alanine | cytosol | 5.1.1.1 | TV46_RS06230 or TV46_RS12560 or TV46_RS11245 | -
D-alanine--D-alanine ligase (EC 6.3.2.4) | 2 D-alanine + ATP => ADP + D-Alanyl-D-alanine + H+ + phosphate | cytosol | 6.3.2.4 | - | -
asparagine synthetase | L-aspartate + ATP + Ammonium => AMP + L-asparagine + H+ + Diphosphate | cytosol | 6.3.1.1 | TV46_RS05900 | -
L-Asparagine Amidohydrolase / Cyanoamino Acid Metabolism / Nitrogen Metabolism Ec:3.5.1.1 Ec:3.5.1.38 | L-asparagine + H2O => L-aspartate + Ammonium | cytosol | 3.5.1.38 | TV46_RS07910 | -
L-aspartase | L-aspartate => Fumarate + Ammonium | cytosol | 4.3.1.1 | TV46_RS04670 | -
Aspartate Transaminase | 2-Oxoglutarate + L-aspartate <=> L-glutamate + Oxaloacetate | cytosol | 2.6.1.1 | TV46_RS08435 or TV46_RS07900 or TV46_RS06850 or TV46_RS06925 or TV46_RS12225 or TV46_RS11240 or TV46_RS06485 | -

Genes: TV46_RS06230, TV46_RS12560, TV46_RS11245, TV46_RS05900, TV46_RS04670, TV46_RS08435, TV46_RS07900, TV46_RS06850, TV46_RS06925, TV46_RS12225, TV46_RS11240, TV46_RS06485, TV46_RS07910